Methionine and cysteine metabolism in Coprococcus eutactus ERR1022287
Subsystem of AGORA2 Coprococcus eutactus ERR1022287, a genome-scale metabolic model of Coprococcus eutactus ERR1022287, version 2.01. It holds 16 reactions and 19 genes.

1. Methyltransferase, EC 2.1.1.-
   5 Methyltetrahydropteroyltri L glutamate + S-Adenosyl-L-homocysteine + proton <-> S-Adenosyl-L-methionine + Tetrahydropteroyltri L glutamate  (cytosol)
   Genes: ERR1022287.contigs.RAST.CDS.492
   MetaNetX MNXR29256

2. S-adenosylhomocysteine nucleosidase reversible, EC 3.2.2.9
   S-Adenosyl-L-homocysteine + Water <-> Adenine + S-Ribosyl-L-homocysteine  (cytosol)
   Genes: (ERR1022287.contigs.RAST.CDS.120 or ERR1022287.contigs.RAST.CDS.2125) and (ERR1022287.contigs.RAST.CDS.2125 or ERR1022287.contigs.RAST.CDS.120)
   MetaNetX MNXR579

3. S-ribosylhomocysteine cleavage enzyme, EC 4.4.1.21
   S-Ribosyl-L-homocysteine -> 4,5-dihydroxy-2,3-pentanedione + L-homocysteine  (cytosol)
   Genes: ERR1022287.contigs.RAST.CDS.2124
   MetaNetX MNXR4623

4. O-Acetyl-L-homoserine acetate-lyase, EC 2.5.1.49
   O-Acetyl-L-homoserine + Reduced thioredoxin + thiosulfate(2-) <-> Acetate + proton + L-homocysteine + Sulfite + Oxidized thioredoxin  (cytosol)
   Genes: ERR1022287.contigs.RAST.CDS.1274 or ERR1022287.contigs.RAST.CDS.1035 or ERR1022287.contigs.RAST.CDS.1245 or ERR1022287.contigs.RAST.CDS.386
   MetaNetX MNXR93985

5. cysteine synthase (Thiosulfate), EC 2.5.1.47
   O-Acetyl-L-serine + Reduced thioredoxin + thiosulfate(2-) <-> Acetate + L-cysteine + proton + Sulfite + Oxidized thioredoxin  (cytosol)
   Genes: ERR1022287.contigs.RAST.CDS.387 or ERR1022287.contigs.RAST.CDS.1287 or ERR1022287.contigs.RAST.CDS.1058
   MetaNetX MNXR82091

6. Cysteine Desulfhydrase, EC 4.4.1.1
   L-cysteine + Water -> Hydrogen sulfide + Ammonium + Pyruvate  (cytosol)
   Genes: ERR1022287.contigs.RAST.CDS.1256
   MetaNetX MNXR82085

7. O-acetylhomoserine (thiol)-lyase, EC 2.5.1.49
   O-Acetyl-L-homoserine + Hydrogen sulfide -> Acetate + proton + L-homocysteine  (cytosol)
   Genes: ERR1022287.contigs.RAST.CDS.1245 or ERR1022287.contigs.RAST.CDS.386 or ERR1022287.contigs.RAST.CDS.1035 or ERR1022287.contigs.RAST.CDS.1274
   MetaNetX MNXR30666

8. 5-MethyltetrahydrofolateL-homocysteine S-methyltransferase, EC 2.1.1.13
   5-Methyltetrahydrofolate + L-homocysteine <-> proton + L-methionine + 5,6,7,8-Tetrahydrofolate  (cytosol)
   Genes: ERR1022287.contigs.RAST.CDS.1886
   MetaNetX MNXR3495

9. Methionine Adenosyltransferase, EC 2.5.1.6
   ATP + Water + L-methionine -> S-Adenosyl-L-methionine + hydrogenphosphate + Diphosphate  (cytosol)
   Genes: ERR1022287.contigs.RAST.CDS.300 or ERR1022287.contigs.RAST.CDS.2750
   Rhea 21083; KEGG R00177; MetaNetX MNXR101407

10. 5 methyltetrahydropteroyltriglutamate homocysteine S methyltransferase, EC 2.1.1.14
   5 Methyltetrahydropteroyltri L glutamate + L-homocysteine -> L-methionine + Tetrahydropteroyltri L glutamate  (cytosol)
   Genes: ERR1022287.contigs.RAST.CDS.492
   MetaNetX MNXR7613

11. cysteine synthase, EC 2.5.1.47
   O-Acetyl-L-serine + Hydrogen sulfide -> Acetate + L-cysteine + proton  (cytosol)
   Genes: ERR1022287.contigs.RAST.CDS.1058 or ERR1022287.contigs.RAST.CDS.387 or ERR1022287.contigs.RAST.CDS.1287
   MetaNetX MNXR30965

12. O-succinylhomoserine lyase (H2S), irreversible, EC 4.2.99.9
   Hydrogen sulfide + O-Succinyl-L-homoserine -> proton + L-homocysteine + Succinate  (cytosol)
   Genes: ERR1022287.contigs.RAST.CDS.1274 or ERR1022287.contigs.RAST.CDS.1245 or ERR1022287.contigs.RAST.CDS.1035 or ERR1022287.contigs.RAST.CDS.386
   MetaNetX MNXR32404

13. cystathionine b-lyase, EC 4.4.1.8
   L-cystathionine + Water -> L-homocysteine + Ammonium + Pyruvate  (cytosol)
   Genes: ERR1022287.contigs.RAST.CDS.1256
   MetaNetX MNXR93712

14. homoserine O-succinyltransferase, EC 2.3.1.46
   L-homoserine + Succinyl-CoA -> Coenzyme A + O-Succinyl-L-homoserine  (cytosol)
   Genes: ERR1022287.contigs.RAST.CDS.2166
   MetaNetX MNXR3051

15. Serine acetyltransferase (EC 2.3.1.30)
   Acetyl-CoA + L-serine -> O-Acetyl-L-serine + Coenzyme A  (cytosol)
   Genes: ERR1022287.contigs.RAST.CDS.678 or ERR1022287.contigs.RAST.CDS.1224
   MetaNetX MNXR4808

16. L-Serine Ammonia-Lyase Ec:4.3.1.17
   L-serine -> Ammonium + Pyruvate  (cytosol)
   Genes: ERR1022287.contigs.RAST.CDS.1247 and unknown gene
   MetaNetX MNXR84190

Genes: ERR1022287.contigs.RAST.CDS.492, ERR1022287.contigs.RAST.CDS.120, ERR1022287.contigs.RAST.CDS.2125, ERR1022287.contigs.RAST.CDS.1245, ERR1022287.contigs.RAST.CDS.386, ERR1022287.contigs.RAST.CDS.1035, ERR1022287.contigs.RAST.CDS.1274, ERR1022287.contigs.RAST.CDS.1256, ERR1022287.contigs.RAST.CDS.1058, ERR1022287.contigs.RAST.CDS.387, ERR1022287.contigs.RAST.CDS.1287, ERR1022287.contigs.RAST.CDS.2166, ERR1022287.contigs.RAST.CDS.300, ERR1022287.contigs.RAST.CDS.2750, ERR1022287.contigs.RAST.CDS.1886, ERR1022287.contigs.RAST.CDS.2124, ERR1022287.contigs.RAST.CDS.678, ERR1022287.contigs.RAST.CDS.1224, ERR1022287.contigs.RAST.CDS.1247